# Degradation of flavonoids - Streptomyces laurentii
KEGG pathway slau00946
Organism: Streptomyces laurentii (Prokaryotes > Bacteria > Actinomycetota > Streptomyces)
The steps and any description are KEGG's general ones. This genome's genes are matched to them by orthology.
Class: Metabolism > Biosynthesis of other secondary metabolites

## Reactions
Daidzin => Daidzein. Daidzin + H2O <=> Daidzein + beta-D-Glucose (R13051, EC 3.2.1.21). Catalysed by beta-glucosidase: SLA_0782, SLA_2028; beta-glucosidase: SLA_0113.
Genistin => Genistein. Genistin + H2O <=> Genistein + beta-D-Glucose (R13052, EC 3.2.1.21). Catalysed by beta-glucosidase: SLA_0782, SLA_2028; beta-glucosidase: SLA_0113.
Isoquercitrin => Quercetin. Isoquercitrin + H2O <=> Quercetin + beta-D-Glucose (R13065, EC 3.2.1.21). Catalysed by beta-glucosidase: SLA_0782, SLA_2028; beta-glucosidase: SLA_0113.
Naringenin 7-O-beta-D-glucoside => Naringenin. Naringenin 7-O-beta-D-glucoside + H2O <=> Naringenin + beta-D-Glucose (R13081, EC 3.2.1.21). Catalysed by beta-glucosidase: SLA_0782, SLA_2028; beta-glucosidase: SLA_0113.
